Lipid metabolism > fatty acid metabolism > fatty acid desaturation > methyl-end desaturation > delta-12/delta-15 fatty acid desaturase (FAD2/3/6-8)
Arabidopsis thaliana, MapMan bin assignment (MapMan store resource 532)

Identifier: 5.1.7.3.1
Parent bin: Lipid metabolism > fatty acid metabolism > fatty acid desaturation > methyl-end desaturation

Genes assigned to this bin (5):
- FAD2 (fatty acid desaturase 2)
- FAD3 (fatty acid desaturase 3)
- FAD6 (fatty acid desaturase 6)
- FAD7 (fatty acid desaturase 7)
- FAD8 (fatty acid desaturase 8)
